One subsystem of EMBL GEMs Pelagibaca abyssi JLT2014, a genome-scale metabolic model of Pelagibaca abyssi JLT2014: 3 reactions and 5 genes.
The model file names no subsystems; reactions are grouped by the subsystem or pathway that their identifiers have in BiGG, VMH, KEGG or MetaCyc, so a group may be only a fragment of its pathway.

1. Pyruvate carboxylase, EC 6.4.1.1
   ATP + Bicarbonate + Pyruvate -> ADP + H+ + Oxaloacetate + Phosphate  (cytosol)
   Genes: WP_076696424.1

2. Pyruvate dehydrogenase (dihydrolipoamide dehydrogenase) reversible, EC 1.8.1.4
   NAD+ + Dihydrolipoamide -> H+ + NADH + Lipoamide  (cytosol)
   Genes: WP_076695791.1 or WP_076701309.1 or WP_076701722.1

3. Oxoglutarate dehydrogenase (lipoamide), EC 1.2.4.2
   2-Oxoglutarate + H+ + Lipoamide <-> CO2 + S Succinyldihydrolipoamide  (cytosol)
   Genes: WP_076701741.1

Subsystem: TCA cycle